Vancomycin resistance - Thermoanaerobacter pseudethanolicus
KEGG pathway tpd01502
Organism: Thermoanaerobacter pseudethanolicus (Prokaryotes > Bacteria > Clostridia > Thermoanaerobacter)
Genes are placed on KEGG's reference pathway by orthology. The organism may not use every step.
Class: Human Diseases > Drug resistance: antimicrobial

Vancomycin (VCM) is a glycopeptide antibiotic agent that inhibits the synthesis of peptidolgycan in the production of bacterial cell walls. It is active in most Gram-positive bacteria and acts by binding to the D-Ala-D-Ala C-terminus of pentapeptide, thus blocking the addition of subunits to the peptidoglycan backbone. The resistance to VCM was first described among enterococci in the late 1980s in Europe. Subsequently, vancomycin-resistant enteococci (VRE) have been observed in many countries. The genes encoding resistance are carried on plasmids that can tranfer themselves from cell to cell and on tranponsons that can jump from plamids to the chromosome. Up to now, at least six resistance operon types are characterized, namely VanA, VanB, VanC, VanD, VanE and VanG. The VanA and VanB operons are detected on plasmids or in the chromosome, whereas the rest are found in the chromosome. In addition, Streptomyces, which is non-pathogenic, non-glycopeptide-producing actinomycete, also shows high-level resistance to VCM. In Streptomyces, novel genes (vanK and vanJ) are characterized with no counterparts found in the resistance clusters of pathogenic bacteria. The expression of vancomycin resistance pathway is induced by the VanS-VanR two component system, and D-Ala-D-Lac or D-Ala-D-Ser dipsipeptides are formed in place of D-Ala-D-Ala dipeptide. Thus, VCM cannot bind to pentadepsipeptide[D-Lac] or pentadepsipeptide[D-Ser]. The D-Ala-D-Lac variation shows high levels of resistance to VCM, especially in VanA type, wheras the D-Ala-D-Ser variation shows low levels of resistance. The modified pepidoglycan can interact with cross-linking enzymes (PBPs), thus cell wall is successfully formed.

[Genes]
* Teth39_0187: D-alanine--D-alanine ligase [K01921; EC 6.3.2.4]
* Teth39_2176: D-alanine--D-alanine ligase [K01921; EC 6.3.2.4]
* Teth39_0487: alanine racemase [K01775; EC 5.1.1.1]
* Teth39_0809: UDP-N-acetylmuramoylalanyl-D-glutamyl-2,6-diaminopimelate--D-alanyl-D-alanyl ligase [K01929; EC 6.3.2.10]
* Teth39_0810: phospho-N-acetylmuramoyl-pentapeptide-transferase [K01000; EC 2.7.8.13]
* Teth39_0813: UDP-N-acetylglucosamine--N-acetylmuramyl-(pentapeptide) pyrophosphoryl-undecaprenol N-acetylglucosamine transferase [K02563; EC 2.4.1.227]
